GDP-L-fucose biosynthesis via de novo pathway in Pedobacter suwonensis

Class: Nucleotide-sugar biosynthesis. Proteins placed by automatic annotation (unreviewed entries).

Sub-pathway: GDP-L-fucose from GDP-alpha-D-mannose
Step 2 of 2: GDP-L-fucose synthase (EC 1.1.1.271). Genes: fcl (SAMN04488511_103127, A0A1I0ST82), fcl (SAMN04488511_1287, A0A1I0U8Z3)
  GDP-beta-L-fucose + NADP(+) = GDP-4-dehydro-alpha-D-rhamnose + NADPH + H(+) [RHEA:18885]
